IMP biosynthesis via de novo pathway in Gracilimonas mengyeensis

Class: Purine metabolism. Proteins placed by automatic annotation (unreviewed entries).

Sub-pathway: IMP from 5-formamido-1-(5-phospho-D-ribosyl)imidazole-4-carboxamide
Step 1 of 1: IMP cyclohydrolase (EC 3.5.4.10); phosphoribosylaminoimidazolecarboxamide formyltransferase (EC 2.1.2.3). Genes: purH (SAMN06265219_11364, A0A521ER22)
  IMP + H2O = 5-formamido-1-(5-phospho-D-ribosyl)imidazole-4-carboxamide [RHEA:18445]
  (6R)-10-formyltetrahydrofolate + 5-amino-1-(5-phospho-beta-D-ribosyl)imidazole-4-carboxamide = 5-formamido-1-(5-phospho-D-ribosyl)imidazole-4-carboxamide + (6S)-5,6,7,8-tetrahydrofolate [RHEA:22192]

Sub-pathway: N(1)-(5-phospho-D-ribosyl)glycinamide from 5-phospho-alpha-D-ribose 1-diphosphate
Step 1 of 2: amidophosphoribosyltransferase (EC 2.4.2.14). Genes: purF (SAMN06265219_1219, A0A521FJY3)
  5-phospho-beta-D-ribosylamine + L-glutamate + diphosphate = 5-phospho-alpha-D-ribose 1-diphosphate + L-glutamine + H2O [RHEA:14905]
Step 2 of 2: phosphoribosylamine--glycine ligase (EC 6.3.4.13). Genes: purD (SAMN06265219_104209, A0A521C6F1)
  5-phospho-beta-D-ribosylamine + glycine + ATP = N(1)-(5-phospho-beta-D-ribosyl)glycinamide + ADP + phosphate + H(+) [RHEA:17453]

Sub-pathway: N(2)-formyl-N(1)-(5-phospho-D-ribosyl)glycinamide from N(1)-(5-phospho-D-ribosyl)glycinamide (10-formyl THF route)
Step 1 of 1: phosphoribosylglycinamide formyltransferase 1 (EC 2.1.2.2). Genes: purN (SAMN06265219_11365, A0A521ER13)
  N(1)-(5-phospho-beta-D-ribosyl)glycinamide + (6R)-10-formyltetrahydrofolate = N(2)-formyl-N(1)-(5-phospho-beta-D-ribosyl)glycinamide + (6S)-5,6,7,8-tetrahydrofolate + H(+) [RHEA:15053]

Sub-pathway: 5-amino-1-(5-phospho-D-ribosyl)imidazole from N(2)-formyl-N(1)-(5-phospho-D-ribosyl)glycinamide
Step 1 of 2: phosphoribosylformylglycinamidine synthase (EC 6.3.5.3). Genes: purL (SAMN06265219_102229, A0A521BEY9), purS (SAMN06265219_106121, A0A521CUQ2)
  N(2)-formyl-N(1)-(5-phospho-beta-D-ribosyl)glycinamide + L-glutamine + ATP + H2O = 2-formamido-N(1)-(5-O-phospho-beta-D-ribosyl)acetamidine + L-glutamate + ADP + phosphate + H(+) [RHEA:17129]
Step 1 of 2: phosphoribosylformylglycinamidine synthase (EC 6.3.5.3); glutaminase (EC 3.5.1.2). Genes: purQ (SAMN06265219_106119, A0A521CUR9)
  N(2)-formyl-N(1)-(5-phospho-beta-D-ribosyl)glycinamide + L-glutamine + ATP + H2O = 2-formamido-N(1)-(5-O-phospho-beta-D-ribosyl)acetamidine + L-glutamate + ADP + phosphate + H(+) [RHEA:17129]
  L-glutamine + H2O = L-glutamate + NH4(+) [RHEA:15889]
Step 2 of 2: phosphoribosylformylglycinamidine cyclo-ligase (EC 6.3.3.1). Genes: purM (SAMN06265219_10638, A0A521CP21)
  2-formamido-N(1)-(5-O-phospho-beta-D-ribosyl)acetamidine + ATP = 5-amino-1-(5-phospho-beta-D-ribosyl)imidazole + ADP + phosphate + H(+) [RHEA:23032]

Sub-pathway: 5-amino-1-(5-phospho-D-ribosyl)imidazole-4-carboxylate from 5-amino-1-(5-phospho-D-ribosyl)imidazole (N5-CAIR route)
Step 1 of 2: 5-(carboxyamino)imidazole ribonucleotide synthase (EC 6.3.4.18). Genes: purK (SAMN06265219_10447, A0A521C2B5)
  5-amino-1-(5-phospho-beta-D-ribosyl)imidazole + hydrogencarbonate + ATP = 5-carboxyamino-1-(5-phospho-D-ribosyl)imidazole + ADP + phosphate + 2 H(+) [RHEA:19317]
Step 2 of 2: 5-(carboxyamino)imidazole ribonucleotide mutase (EC 5.4.99.18). Genes: purE (SAMN06265219_10445, A0A521C0P3)
  5-carboxyamino-1-(5-phospho-D-ribosyl)imidazole + H(+) = 5-amino-1-(5-phospho-D-ribosyl)imidazole-4-carboxylate [RHEA:13193]

Sub-pathway: 5-amino-1-(5-phospho-D-ribosyl)imidazole-4-carboxamide from 5-amino-1-(5-phospho-D-ribosyl)imidazole-4-carboxylate
Step 1 of 2: phosphoribosylaminoimidazolesuccinocarboxamide synthase (EC 6.3.2.6). Genes: purC (SAMN06265219_101367, A0A521ATH5)
  5-amino-1-(5-phospho-D-ribosyl)imidazole-4-carboxylate + L-aspartate + ATP = (2S)-2-[5-amino-1-(5-phospho-beta-D-ribosyl)imidazole-4-carboxamido]succinate + ADP + phosphate + 2 H(+) [RHEA:22628]
Step 2 of 2: adenylosuccinate lyase (EC 4.3.2.2). Genes: SAMN06265219_107100 (A0A521D615)
  (2S)-2-[5-amino-1-(5-phospho-beta-D-ribosyl)imidazole-4-carboxamido]succinate = 5-amino-1-(5-phospho-beta-D-ribosyl)imidazole-4-carboxamide + fumarate [RHEA:23920]
  N(6)-(1,2-dicarboxyethyl)-AMP = fumarate + AMP [RHEA:16853]

Sub-pathway: formate from 10-formyl-5,6,7,8-tetrahydrofolate
Step 1 of 1: formyltetrahydrofolate deformylase (EC 3.5.1.10). Genes: purU (SAMN06265219_102149, A0A521BB38)
  (6R)-10-formyltetrahydrofolate + H2O = (6S)-5,6,7,8-tetrahydrofolate + formate + H(+) [RHEA:19833]
